Lipid metabolism > lipid droplet-associated activities > associated factor (LDIP)
Erigeron canadensis, MapMan bin assignment (PLAZA 5.0)

Identifier: 5.9.6
Parent bin: Lipid metabolism > lipid droplet-associated activities

Genes assigned to this bin (1):
- ECA246G1322
